PpGpp biosynthesis in Microbacterium sorbitolivorans

Class: Purine metabolism. Proteins placed by automatic annotation (unreviewed entries).

Sub-pathway: ppGpp from GTP
Step 1 of 2: GTP diphosphokinase (EC 2.7.6.5). Genes: DTO57_03730 (A0A367Y798)
  GTP + ATP = guanosine 3'-diphosphate 5'-triphosphate + AMP [RHEA:22088]
